Chlorocyclohexane and chlorobenzene degradation - Thauera aromatica
KEGG pathway tak00361
Organism: Thauera aromatica (Prokaryotes > Bacteria > Betaproteobacteria > Thauera)
Genes are placed on KEGG's reference pathway by orthology. The organism may not use every step.
Only part of this genome's gene assignments is listed here.
Class: Metabolism > Xenobiotics biodegradation and metabolism

[Reactions]
2,5-Dichloro-carboxymethylenebut-2-en-4-olide => 2,5-Dichloro-4-oxohex-2-enedioate. 2,5-Dichloro-carboxymethylenebut-2-en-4-olide + H2O <=> 2,5-Dichloro-4-oxohex-2-enedioate (R06835, EC 3.1.1.45). Catalysed by carboxymethylenebutenolidase: Tharo_2899.
cis-2-Chloro-4-carboxymethylenebut-2-en-1,4-olide => 2-Chloromaleylacetate. cis-2-Chloro-4-carboxymethylenebut-2-en-1,4-olide + H2O <=> 2-Chloromaleylacetate (R05511, EC 3.1.1.45). Catalysed by carboxymethylenebutenolidase: Tharo_2899.
trans-4-Carboxymethylenebut-2-en-4-olide => 2-Maleylacetate. trans-4-Carboxymethylenebut-2-en-4-olide + H2O <=> 2-Maleylacetate (R06838, EC 3.1.1.45). Catalysed by carboxymethylenebutenolidase: Tharo_2899.
cis-4-Carboxymethylenebut-2-en-4-olide => 2-Maleylacetate. cis-4-Carboxymethylenebut-2-en-4-olide + H2O <=> 2-Maleylacetate (R03893, EC 3.1.1.45). Catalysed by carboxymethylenebutenolidase: Tharo_2899.
Protoanemonin => cis-Acetylacrylate. Protoanemonin + H2O <=> cis-Acetylacrylate (R05510, EC 3.1.1.45). Catalysed by carboxymethylenebutenolidase: Tharo_2899.
2,3,5-Trichlorodienelactone => 2,3,5-Trichloromaleylacetate. 2,3,5-Trichlorodienelactone + H2O <=> 2,3,5-Trichloromaleylacetate (R09136, EC 3.1.1.45). Catalysed by carboxymethylenebutenolidase: Tharo_2899.
